Organism: Thermus parvatiensis. Proteins placed by automatic annotation (unreviewed entries).

Sub-pathway: iminoaspartate from L-aspartate (oxidase route)
Step 1 of 1: L-aspartate oxidase (EC 1.4.3.16). Genes: AV541_05760 (A0A0X8DA83)
  L-aspartate + O2 = iminosuccinate + H2O2 [RHEA:25876]

Sub-pathway: nicotinate D-ribonucleotide from nicotinate
Step 1 of 1: nicotinate phosphoribosyltransferase (EC 6.3.4.21). Genes: RLTM_04686 (H7GFM5)
  5-phospho-alpha-D-ribose 1-diphosphate + nicotinate + ATP + H2O = nicotinate beta-D-ribonucleotide + ADP + phosphate + diphosphate [RHEA:36163]

Sub-pathway: quinolinate from iminoaspartate
Step 1 of 1: quinolinate synthase (EC 2.5.1.72). Genes: nadA (RLTM_06056, H7GGA4), nadA (AV541_05755, A0A0X8D930)
  iminosuccinate + dihydroxyacetone phosphate = quinolinate + phosphate + 2 H2O + H(+) [RHEA:25888]

Sub-pathway: nicotinate D-ribonucleotide from quinolinate
Step 1 of 1: nicotinate-nucleotide diphosphorylase (carboxylating) (EC 2.4.2.19). Genes: RLTM_06061 (H7GGA5)
  nicotinate beta-D-ribonucleotide + CO2 + diphosphate = quinolinate + 5-phospho-alpha-D-ribose 1-diphosphate + 2 H(+) [RHEA:12733]

Sub-pathway: deamido-NAD(+) from nicotinate D-ribonucleotide
Step 1 of 1: nicotinate-nucleotide adenylyltransferase (EC 2.7.7.18). Genes: nadD (RLTM_09858, H7GI40)
  nicotinate beta-D-ribonucleotide + ATP + H(+) = deamido-NAD(+) + diphosphate [RHEA:22860]

Sub-pathway: NAD(+) from deamido-NAD(+) (ammonia route)
Step 1 of 1: NAD(+) synthase (EC 6.3.1.5). Genes: RLTM_10888 (H7GIL8)
  deamido-NAD(+) + NH4(+) + ATP = AMP + diphosphate + NAD(+) + H(+) [RHEA:21188]

Not placed at a step:
Other members. Genes: nadD (AV541_01850, A0A0X8D8H4)

Pathway: NAD(+) biosynthesis (cofactor biosynthesis) in Thermus parvatiensis.
